Pathway: DNA replication - Bacillus paramycoides JYZ-SD5
KEGG pathway bpay03030
Organism: Bacillus paramycoides JYZ-SD5 (Prokaryotes > Bacteria > Bacilli > Caryophanales)
Genes are placed on KEGG's reference pathway by orthology. The organism may not use every step.
Only part of this genome's gene assignments is listed here.
Class: Genetic Information Processing > Replication and repair

Genes:
- dnaN (AAG068_00010): DNA polymerase III subunit beta [K02338; EC 2.7.7.7]
- dnaX (AAG068_00125): DNA polymerase III subunit gamma/tau [K02343; EC 2.7.7.7]
- rnhB (AAG068_19235): ribonuclease HII [K03470; EC 3.1.26.4]
